Organism: Solanum tuberosum
Source: MapMan bin assignment (Mercator4 v7, UniTato)

Genes assigned to this bin (1):
- Soltu.DM.02G027020

MapMan bin: Carbohydrate metabolism > starch metabolism > biosynthesis > starch synthase activities > starch synthase *(SS5)
Identifier: 3.2.2.5.5
Parent bin: Carbohydrate metabolism > starch metabolism > biosynthesis > starch synthase activities
